Clusters of the STRING functional association network
Organism: Bradyrhizobium yuanmingense

Glutamine family amino acid biosynthetic process, and Lysine biosynthetic process: SCB06870.1, SCB07818.1, SCB08151.1, SCB08934.1, SCB08941.1, SCB09139.1, rocD, SCB10568.1, SCB06862.1, dapB, SCB16551.1, proB, argG, proA, asd, argD, SCB20287.1, dapF, argH, lysA, SCB23178.1, gltD, SCB26161.1, SCB26267.1, SCB28579.1, SCB28825.1, glsA, SCB30968.1, SCB31044.1, argC, SCB32053.1, SCB32059.1, argD-2, SCB34825.1, asd-2, SCB33459.1, SCB36101.1, glnA, dapA, proC, SCB40230.1, argB, dapD, dapE, SCB41030.1, dapA-2, argJ, SCB41547.1, SCB45430.1, SCB45909.1, SCB47585.1, SCB48286.1, SCB50534.1
Glutamine family amino acid biosynthetic process, and Ureohydrolase: SCB06870.1, SCB07818.1, SCB08151.1, SCB09139.1, rocD, SCB10568.1, SCB06862.1, SCB16551.1, proB, argG, proA, argD, SCB20287.1, argH, SCB23178.1, gltD, SCB26267.1, SCB28579.1, SCB28825.1, glsA, SCB30968.1, SCB31044.1, argC, argD-2, SCB34825.1, glnA, proC, argB, dapD, dapE, SCB41030.1, argJ, SCB45430.1, SCB47585.1, SCB48286.1
Mixed, incl. Arginine metabolic process, and Polyamine biosynthetic process: SCB06870.1, SCB08151.1, SCB09139.1, rocD, SCB06862.1, SCB16551.1, argG, argD, SCB20287.1, argH, SCB23178.1, SCB28825.1, SCB30968.1, argC, argD-2, argB, dapD, dapE, argJ, SCB45430.1, SCB47585.1, SCB48286.1
Arginine biosynthesis, and Succinyl-diaminopimelate desuccinylase activity: SCB16551.1, argG, argD, argH, SCB28825.1, SCB30968.1, argC, argD-2, argB, dapD, dapE, argJ, SCB45430.1
Arginine biosynthesis: argD, argC, argD-2, argB, argJ
Mixed, incl. Urea cycle, and Ornithine/DAP/Arg decarboxylase: SCB08151.1, rocD, SCB06862.1, SCB23178.1, SCB48286.1
Glutamine family amino acid biosynthetic process: SCB10568.1, proB, proA, gltD, SCB26267.1, glsA, SCB31044.1, SCB34825.1, glnA, proC, SCB41030.1
Glutamine synthetase, N-terminal domain, and Glutamate biosynthetic process: SCB10568.1, gltD, glsA, SCB31044.1, glnA, SCB41030.1
Monobactam biosynthesis, and Lysine biosynthesis: dapB, asd, dapF, lysA, SCB26161.1, SCB32053.1, SCB32059.1, asd-2, SCB33459.1, SCB36101.1, dapA, SCB40230.1, dapA-2, SCB41547.1, SCB45909.1, SCB50534.1
Monobactam biosynthesis: dapB, asd, SCB26161.1, SCB32059.1, asd-2, dapA, SCB40230.1, dapA-2, SCB41547.1, SCB45909.1
Threonine biosynthesis, and ACT domain: asd, SCB32059.1, asd-2, dapA-2, SCB41547.1
Mixed, incl. Biotin metabolic process, and Polyamine catabolic process: SCB30811.1, SCB36909.1, SCB40418.1, SCB40422.1, SCB42402.1, SCB42406.1, SCB42413.1, SCB42428.1, SCB50123.1, SCB52032.1
Biotin metabolic process, and Peptidase C26: SCB36909.1, SCB42402.1, SCB42406.1, SCB50123.1, SCB52032.1
Mixed, incl. Nonribosomal peptide structures, and Monocarboxylic acid transport: SCB12875.1, SCB12896.1, SCB31197.1, SCB31735.1, SCB31740.1, SCB31747.1
Mixed, incl. Ribonucleoside monophosphate metabolic process, and Deaminase activity: ade, SCB08857.1, SCB09987.1, SCB10237.1, SCB07059.1, SCB11288.1, upp, SCB07325.1, pyrF, purH, SCB16885.1, purC, mtnP, SCB19498.1, SCB19764.1, SCB23539.1, amn, SCB24444.1, SCB24590.1, purK, purE, SCB21841.1, purA, SCB25945.1, upp-2, SCB28777.1, SCB29091.1, guaB, guaA, purF, SCB30120.1, purM, purN, surE, SCB35706.1, pyrH, pyrB, SCB37546.1, purD, pyrE, carA, carB, SCB40999.1, apt, gpt, SCB45200.1, SCB47416.1, SCB48412.1, SCB48788.1, SCB49439.1, purL, purQ, purS, purC-2, SCB53199.1, SCB53201.1
Ribonucleoside monophosphate metabolic process, and Domain in cystathionine beta-synthase and other proteins.: SCB08857.1, SCB09987.1, SCB10237.1, SCB07059.1, SCB11288.1, pyrF, purH, SCB16885.1, purC, SCB19498.1, SCB19764.1, SCB23539.1, SCB24444.1, SCB24590.1, purK, purE, SCB21841.1, purA, SCB25945.1, guaB, guaA, purF, SCB30120.1, purM, purN, surE, pyrB, SCB37546.1, purD, pyrE, carA, carB, gpt, SCB45200.1, SCB47416.1, SCB48788.1, SCB49439.1, purL, purQ, purS, purC-2
Purine biosynthesis, and Domain in cystathionine beta-synthase and other proteins.: SCB09987.1, SCB10237.1, SCB07059.1, purH, SCB16885.1, purC, SCB24444.1, purK, purE, SCB21841.1, purA, SCB25945.1, guaB, guaA, purF, SCB30120.1, purM, purN, surE, purD, gpt, SCB45200.1, SCB49439.1, purL, purQ, purS, purC-2
IMP metabolic process: purC, purK, purE, purF, purM, purN, purD, SCB49439.1, purL, purQ, purS, purC-2
IMP metabolic process: purF, purM, purN, purD, purL, purQ, purS
Mixed, incl. GMP biosynthetic process, and CBS domain-containing protein CBSX3, CBS domain: SCB07059.1, purH, SCB16885.1, purA, SCB25945.1, guaB, guaA, surE, gpt, SCB45200.1
GMP biosynthesis, and MGS-like domain: purH, purA, guaB, guaA, surE
De novo UMP biosynthetic process, and Permease family: SCB11288.1, pyrF, SCB19498.1, SCB19764.1, SCB24590.1, pyrB, SCB37546.1, pyrE, carA, carB
Aspartate/ornithine carbamoyltransferase, and Carbamoyl-phosphate synthase (glutamine-hydrolyzing) activity: SCB11288.1, SCB19498.1, pyrB, carA, carB
De novo UMP biosynthetic process, and Permease family: pyrF, SCB19764.1, SCB24590.1, SCB37546.1, pyrE
Mixed, incl. Allosteric enzyme, and Deaminase activity: ade, upp, SCB07325.1, mtnP, amn, upp-2, SCB28777.1, SCB29091.1, SCB35706.1, pyrH, SCB40999.1, apt, SCB48412.1
Allosteric enzyme, and 1,4-alpha-oligoglucan phosphorylase activity: upp, SCB07325.1, upp-2, SCB29091.1, pyrH
Adenine metabolic process, and Phosphorylase superfamily: ade, mtnP, amn, SCB28777.1, apt
Mixed, incl. FAD dependent oxidoreductase, and Suppressor of fused protein (SUFU): SCB08849.1, SCB08862.1, SCB08869.1, SCB08878.1, SCB08889.1, SCB12882.1, SCB12924.1, SCB12932.1, SCB22193.1, SCB31752.1, SCB41636.1, acdS, dadA, SCB48968.1, SCB48972.1, SCB48976.1, SCB48979.1, SCB48984.1, SCB49008.1, SCB49013.1, SCB49017.1, SCB49022.1, SCB49032.1, SCB49035.1, SCB49039.1
Mixed, incl. FAD dependent oxidoreductase, and YitH, acetyltransferase (GNAT) domain: SCB12924.1, SCB12932.1, SCB48968.1, SCB48972.1, SCB48976.1, SCB48979.1, SCB48984.1, SCB49008.1, SCB49017.1, SCB49022.1, SCB49032.1, SCB49035.1, SCB49039.1
Mixed, incl. (S)-ureidoglycine aminohydrolase, cupin domain, and YitH, acetyltransferase (GNAT) domain: SCB49008.1, SCB49017.1, SCB49022.1, SCB49032.1, SCB49035.1, SCB49039.1
Mixed, incl. D-serine dehydratase-like domain, and YitH, acetyltransferase (GNAT) domain: SCB48968.1, SCB48972.1, SCB48976.1, SCB48979.1, SCB48984.1
D-amino acid metabolic process: SCB08869.1, SCB12882.1, SCB22193.1, SCB31752.1, dadA
Mixed, incl. glutamyl-tRNA(Gln) amidotransferase complex, and Carbon-nitrogen hydrolase: SCB08588.1, SCB08913.1, SCB12317.1, SCB12333.1, SCB12339.1, SCB18389.1, SCB18399.1, amiE, SCB19037.1, SCB22238.1, SCB21641.1, SCB26114.1, SCB26121.1, aspS, SCB31157.1, SCB31162.1, SCB34108.1, SCB34115.1, SCB34122.1, SCB34197.1, SCB37096.1, gatB, gatA, gatC, SCB37566.1, SCB37768.1, SCB40244.1, SCB40275.1, SCB40280.1, SCB40282.1, SCB41666.1, SCB44994.1, SCB46177.1, SCB46956.1, SCB46986.1, SCB47602.1, SCB47604.1, SCB47607.1, SCB47625.1, SCB46793.1, amiF, SCB51897.1
glutamyl-tRNA(Gln) amidotransferase complex, and Carbon-nitrogen hydrolase: SCB08588.1, SCB08913.1, SCB18389.1, SCB18399.1, amiE, SCB19037.1, SCB22238.1, SCB21641.1, SCB26114.1, SCB26121.1, aspS, SCB31157.1, SCB31162.1, SCB34108.1, SCB34115.1, SCB34122.1, SCB34197.1, SCB37096.1, gatB, gatA, gatC, SCB37566.1, SCB37768.1, SCB41666.1, SCB44994.1, SCB46177.1, SCB46956.1, SCB46986.1, SCB47602.1, SCB47604.1, SCB47607.1, SCB47625.1, SCB46793.1, amiF, SCB51897.1
glutamyl-tRNA(Gln) amidotransferase complex, and Nitrilase activity: SCB08588.1, SCB08913.1, SCB19037.1, SCB22238.1, SCB21641.1, SCB26114.1, SCB26121.1, aspS, SCB31157.1, SCB31162.1, SCB34108.1, SCB34115.1, SCB34122.1, SCB34197.1, gatB, gatA, gatC, SCB37566.1, SCB37768.1, SCB41666.1, SCB44994.1, SCB46177.1, SCB46956.1, SCB46986.1, SCB47602.1, SCB47604.1, SCB47607.1, SCB47625.1, SCB46793.1, SCB51897.1
Amidase, and Nitrilase activity: SCB08588.1, SCB08913.1, SCB19037.1, SCB22238.1, SCB21641.1, SCB26114.1, SCB26121.1, aspS, SCB34108.1, SCB34115.1, SCB34122.1, SCB34197.1, gatB, gatA, gatC, SCB37566.1, SCB37768.1, SCB41666.1, SCB44994.1, SCB46177.1, SCB46956.1, SCB46986.1, SCB47625.1, SCB46793.1, SCB51897.1
Amidase, and Nitrile hydratase activity: SCB08588.1, SCB08913.1, SCB22238.1, SCB21641.1, SCB26114.1, aspS, SCB34108.1, SCB34115.1, SCB34122.1, gatB, gatA, gatC, SCB37566.1, SCB44994.1, SCB46986.1, SCB47625.1
glutaminyl-tRNA synthase (glutamine-hydrolyzing) activity, and Auxin metabolic process: SCB08588.1, SCB22238.1, SCB21641.1, aspS, gatB, gatA, gatC, SCB44994.1, SCB46986.1, SCB47625.1
asparaginyl-tRNA synthase (glutamine-hydrolyzing) activity, and Aminoacyl-tRNA synthetase, class II (D/K/N): SCB21641.1, aspS, gatB, gatA, gatC
Nitrile hydratase activity, and Nitrile hydratase beta subunit: SCB08913.1, SCB26114.1, SCB34108.1, SCB34115.1, SCB34122.1
